Fatty acid beta-oxidation in Coprinellus micaceus

Class: Lipid metabolism. Proteins placed by automatic annotation (unreviewed entries).

Member: 3-oxoacyl-[acyl-carrier-protein] reductase (EC 1.1.1.100); beta-ketoacyl-[acyl-carrier-protein] synthase I (EC 2.3.1.41). Genes: FA13DRAFT_973587 (A0A4Y7SZB8)
  a (3R)-hydroxyacyl-[ACP] + NADP(+) = a 3-oxoacyl-[ACP] + NADPH + H(+) [RHEA:17397]
  a fatty acyl-[ACP] + malonyl-[ACP] + H(+) = a 3-oxoacyl-[ACP] + holo-[ACP] + CO2 [RHEA:22836]
Other members. Genes: FA13DRAFT_1757320 (A0A4Y7SKJ0), FA13DRAFT_1625756 (A0A4Y7TL38)
